Phospholipid metabolism in Moorena producens 3L

Class: Lipid metabolism. Proteins placed by automatic annotation (unreviewed entries).

Member: acyl phosphate:glycerol-3-phosphate acyltransferase (EC 2.3.1.275). Genes: plsY (LYNGBM3L_08520, F4XJ96)
  an acyl phosphate + sn-glycerol 3-phosphate = a 1-acyl-sn-glycero-3-phosphate + phosphate [RHEA:34075]
Member: phosphate acyltransferase (EC 2.3.1.274). Genes: plsX (LYNGBM3L_34670, F4XPQ1)
  a fatty acyl-[ACP] + phosphate = an acyl phosphate + holo-[ACP] [RHEA:42292]
